Pathway: Lipoic acid metabolism - Thiomonas intermedia
KEGG pathway tin00785
Organism: Thiomonas intermedia (Prokaryotes > Bacteria > Betaproteobacteria > Thiomonas)
Derived from the reference map by orthology, which does not show that the pathway is active here.
Class: Metabolism > Metabolism of cofactors and vitamins

Pyruvate oxidation, pyruvate => acetyl-CoA (module M00307, complete in this genome)
(1) Pyruvate + Thiamin diphosphate => 2-(alpha-Hydroxyethyl)thiamine diphosphate. Pyruvate + Thiamin diphosphate <=> 2-(alpha-Hydroxyethyl)thiamine diphosphate + CO2 (R00014, EC 1.2.4.1). Catalysed by pyruvate dehydrogenase E1 component subunit alpha: Tint_0441; pyruvate dehydrogenase E1 component subunit beta: Tint_0442; pyruvate dehydrogenase E1 component: Tint_2307.
(2) 2-(alpha-Hydroxyethyl)thiamine diphosphate + Enzyme N6-(lipoyl)lysine <=> [Dihydrolipoyllysine-residue acetyltransferase] S-acetyldihydrolipoyllysine + Thiamin diphosphate (R03270, EC 1.2.4.1). Catalysed by pyruvate dehydrogenase E1 component subunit alpha: Tint_0441; pyruvate dehydrogenase E1 component subunit beta: Tint_0442; pyruvate dehydrogenase E1 component: Tint_2307.
(3) [Dihydrolipoyllysine-residue acetyltransferase] S-acetyldihydrolipoyllysine => Acetyl-CoA + Enzyme N6-(dihydrolipoyl)lysine. Acetyl-CoA + Enzyme N6-(dihydrolipoyl)lysine <=> CoA + [Dihydrolipoyllysine-residue acetyltransferase] S-acetyldihydrolipoyllysine (R02569, EC 2.3.1.12). Catalysed by pyruvate dehydrogenase E2 component (dihydrolipoyllysine-residue acetyltransferase): Tint_0443, Tint_2306.
  Alternative to steps 1-3: Pyruvate => Acetyl-CoA. Pyruvate + CoA + NAD+ <=> Acetyl-CoA + CO2 + NADH + H+ (R00209, EC 1.2.1.104). Catalysed by pyruvate dehydrogenase E1 component subunit alpha: Tint_0441; pyruvate dehydrogenase E1 component subunit beta: Tint_0442; pyruvate dehydrogenase E1 component: Tint_2307; dihydrolipoyl dehydrogenase: Tint_0057, Tint_1346, Tint_1808, Tint_2305; pyruvate dehydrogenase E2 component (dihydrolipoyllysine-residue acetyltransferase): Tint_0443, Tint_2306.
(4) Enzyme N6-(dihydrolipoyl)lysine <=> Enzyme N6-(lipoyl)lysine. Enzyme N6-(dihydrolipoyl)lysine + NAD+ <=> Enzyme N6-(lipoyl)lysine + NADH + H+ (R07618, EC 1.8.1.4). Catalysed by dihydrolipoyl dehydrogenase: Tint_0057, Tint_1346, Tint_1808, Tint_2305.

Lipoic acid biosynthesis, plants and bacteria, octanoyl-ACP => dihydrolipoyl-E2/H (module M00881, complete in this genome)
(1) Octanoyl-[acp] => [Lipoyl-carrier protein E2]-N6-octanoyl-L-lysine. Octanoyl-[acp] + Lipoyl-carrier protein E2 <=> [Lipoyl-carrier protein E2]-N6-octanoyl-L-lysine + Acyl-carrier protein (R12427, EC 2.3.1.181). Catalysed by lipoyl(octanoyl) transferase: Tint_2803.
(2) [Lipoyl-carrier protein E2]-N6-octanoyl-L-lysine => Enzyme N6-(dihydrolipoyl)lysine. [Lipoyl-carrier protein E2]-N6-octanoyl-L-lysine + [Fe-S] cluster scaffold protein carrying a [4Fe-4S]2+ cluster + 2 S-Adenosyl-L-methionine + 2 Reduced [2Fe-2S] ferredoxin + 8 H+ <=> Enzyme N6-(dihydrolipoyl)lysine + [Fe-S] cluster scaffold protein + 2 Hydrogen sulfide + 4 Fe2+ + 2 L-Methionine + 2 5'-Deoxyadenosine + 2 Oxidized [2Fe-2S] ferredoxin (R12423, EC 2.8.1.8). Catalysed by lipoyl synthase: Tint_2802.
(3) From the substrate of step 1: Octanoyl-[acp] => [Glycine cleavage system H]-N6-octanoyl-L-lysine. Octanoyl-[acp] + Glycine cleavage system H <=> [Glycine cleavage system H]-N6-octanoyl-L-lysine + Acyl-carrier protein (R12428, EC 2.3.1.181). Catalysed by lipoyl(octanoyl) transferase: Tint_2803.
(4) [Glycine cleavage system H]-N6-octanoyl-L-lysine => Dihydrolipoylprotein. [Glycine cleavage system H]-N6-octanoyl-L-lysine + [Fe-S] cluster scaffold protein carrying a [4Fe-4S]2+ cluster + 2 S-Adenosyl-L-methionine + 2 Reduced [2Fe-2S] ferredoxin + 8 H+ <=> Dihydrolipoylprotein + [Fe-S] cluster scaffold protein + 2 Hydrogen sulfide + 4 Fe2+ + 2 L-Methionine + 2 5'-Deoxyadenosine + 2 Oxidized [2Fe-2S] ferredoxin (R12424, EC 2.8.1.8). Catalysed by lipoyl synthase: Tint_2802.

Glycine cleavage system (module M00621, complete in this genome)
(1) Glycine + Lipoylprotein <=> [Protein]-S8-aminomethyldihydrolipoyllysine + CO2 (R03425, EC 1.4.4.2). Catalysed by glycine cleavage system P protein (glycine dehydrogenase): Tint_2571.
(2) [Protein]-S8-aminomethyldihydrolipoyllysine + Tetrahydrofolate <=> Dihydrolipoylprotein + 5,10-Methylenetetrahydrofolate + Ammonia (R04125, EC 2.1.2.10). Catalysed by glycine cleavage system T protein (aminomethyltransferase): Tint_2573.
(3) Dihydrolipoylprotein <=> Lipoylprotein. Dihydrolipoylprotein + NAD+ <=> Lipoylprotein + NADH + H+ (R03815, EC 1.8.1.4). Catalysed by dihydrolipoyl dehydrogenase: Tint_0057, Tint_1346, Tint_1808, Tint_2305.
(4) From the substrate of step 2: Glycine + Tetrahydrofolate => Ammonia + 5,10-Methylenetetrahydrofolate. Glycine + Tetrahydrofolate + NAD+ <=> 5,10-Methylenetetrahydrofolate + Ammonia + CO2 + NADH + H+ (R01221, EC 1.4.1.27). Catalysed by glycine cleavage system P protein (glycine dehydrogenase): Tint_2571; dihydrolipoyl dehydrogenase: Tint_0057, Tint_1346, Tint_1808, Tint_2305; glycine cleavage system T protein (aminomethyltransferase): Tint_2573; glycine cleavage system H protein: Tint_2572.

Further reactions
  2-Oxoglutarate + Thiamin diphosphate => 3-Carboxy-1-hydroxypropyl-ThPP. 2-Oxoglutarate + Thiamin diphosphate <=> 3-Carboxy-1-hydroxypropyl-ThPP + CO2 (R00621, EC 1.2.4.2). Catalysed by 2-oxoglutarate dehydrogenase E1 component: Tint_1344.
  3-Carboxy-1-hydroxypropyl-ThPP + Enzyme N6-(lipoyl)lysine <=> [Dihydrolipoyllysine-residue succinyltransferase] S-succinyldihydrolipoyllysine + Thiamin diphosphate (R03316, EC 1.2.4.2). Catalysed by 2-oxoglutarate dehydrogenase E1 component: Tint_1344.
  [Dihydrolipoyllysine-residue succinyltransferase] S-glutaryldihydrolipoyllysine => Enzyme N6-(dihydrolipoyl)lysine + Glutaryl-CoA. Glutaryl-CoA + Enzyme N6-(dihydrolipoyl)lysine <=> CoA + [Dihydrolipoyllysine-residue succinyltransferase] S-glutaryldihydrolipoyllysine (R02571, EC 2.3.1.61). Catalysed by 2-oxoglutarate dehydrogenase E2 component (dihydrolipoamide succinyltransferase): Tint_1345.
  [Dihydrolipoyllysine-residue succinyltransferase] S-succinyldihydrolipoyllysine => Succinyl-CoA + Enzyme N6-(dihydrolipoyl)lysine. Succinyl-CoA + Enzyme N6-(dihydrolipoyl)lysine <=> CoA + [Dihydrolipoyllysine-residue succinyltransferase] S-succinyldihydrolipoyllysine (R02570, EC 2.3.1.61). Catalysed by 2-oxoglutarate dehydrogenase E2 component (dihydrolipoamide succinyltransferase): Tint_1345.

Modules complete in this genome
  Glycine cleavage system (M00621)
  Pyruvate oxidation, pyruvate => acetyl-CoA (M00307)
  Lipoic acid biosynthesis, plants and bacteria, octanoyl-ACP => dihydrolipoyl-E2/H (M00881)
